EMBL GEMs Atopobium fossor DSM 15642: Lipopolysaccharide Biosynthesis / Recycling
Organism: Atopobium fossor DSM 15642
4 reactions.
The model file names no subsystems; reactions are grouped by the subsystem or pathway that their identifiers have in BiGG, VMH, KEGG or MetaCyc, so a group may be only a fragment of its pathway.

- Undecaprenyl phosphate + UDPgalactose => UMP + Undecaprenyl-diphosphate-galactose in the cytosol. Galactosyltransferase LPS O antigen biosynthesis, no gene assigned.
- DTDP-L-rhamnose + Undecaprenyl-diphosphate-galactose => DTDP + H+ + Undecaprenyl-diphosphate-galactose-rhamnose in the cytosol. Rhamnosyl transferase LPS O antigen biosynthesis, no gene assigned.
- GDP-D-mannose + Undecaprenyl-diphosphate-galactose-rhamnose => GDP + H+ + Undecaprenyl-diphosphate-galactose-rhamnose-mannose in the cytosol. Mannosyl transferase LPS O antigen biosynthesis, no gene assigned.
- Undecaprenyl-diphosphate-galactose-rhamnose-mannose + CDP-abequose => CDP + H+ + Undecaprenyl diphosphate galactose-rhamnose-mannose-abequose in the cytosol. Abequosyl transferase LPS O antigen biosynthesis, no gene assigned.